One subsystem of EMBL GEMs Brevefilum fermentans, a genome-scale metabolic model of Brevefilum fermentans: 4 reactions and 5 genes.
The model file names no subsystems; reactions are grouped by the subsystem or pathway that their identifiers have in BiGG, VMH, KEGG or MetaCyc, so a group may be only a fragment of its pathway.

reaction | equation | compartment | EC | gene rule | PMID
Menaquinone:FAD oxidoreductase | FADH2 + Menaquinone 8 => FAD + Menaquinol 8 | cytosol | - | - | -
Quinon:iron(III) oxidoreductase | 2 Fe3+ [extracellular space] + Ubiquinol [cytosol] => 2 Fe2+ [extracellular space] + 2 H+ [extracellular space] + Ubiquinone [cytosol] | several | - | - | -
NAD:FAD oxidoreductase | FADH2 + 2 NAD+ + Ferredoxin (reduced form 4:2) <=> FAD + 2 NADH + Ferredoxin (oxidized form 4:2) | cytosol | - | WP_087861746.1 and WP_087861747.1 | -
NADH dehydrogenase | 3 H+ [cytosol] + NADH [cytosol] + Ubiquinone [cytosol] => NAD+ [cytosol] + 2 H+ [extracellular space] + Ubiquinol [cytosol] | several | - | WP_087862137.1 or WP_087862139.1 or WP_087862142.1 | -

Genes: WP_087861746.1, WP_087861747.1, WP_087862137.1, WP_087862139.1, WP_087862142.1

Subsystem: Energy Metabolism